Protoheme biosynthesis in Flagellimonas eckloniae

Class: Porphyrin-containing compound metabolism. Proteins placed by automatic annotation (unreviewed entries).

Sub-pathway: protoheme from protoporphyrin-IX
Step 1 of 1: protoporphyrin ferrochelatase (EC 4.98.1.1); coproporphyrin ferrochelatase (EC 4.99.1.9). Genes: hemH (AAY42_11865, A0A0Q1C035)
  heme b + 2 H(+) = protoporphyrin IX + Fe(2+) [RHEA:22584]
  Fe-coproporphyrin III + 2 H(+) = coproporphyrin III + Fe(2+) [RHEA:49572]
